Organism: Cellulomonas biazotea. Proteins placed by automatic annotation (unreviewed entries).

Sub-pathway: L-homocysteine from O-succinyl-L-homoserine
Step 1 of 1. Genes: metZ (CBZ_18390, A0A402DRM1)
  O-succinyl-L-homoserine + hydrogen sulfide = L-homocysteine + succinate [RHEA:27826]

Sub-pathway: L-homoserine from L-aspartate
Step 1 of 3: aspartate kinase (EC 2.7.2.4). Genes: CBZ_04060 (A0A402DMK5)
  L-aspartate + ATP = 4-phospho-L-aspartate + ADP [RHEA:23776]
Step 2 of 3: aspartate-semialdehyde dehydrogenase (EC 1.2.1.11). Genes: asd (CBZ_04050, A0A402DMJ6)
  L-aspartate 4-semialdehyde + phosphate + NADP(+) = 4-phospho-L-aspartate + NADPH + H(+) [RHEA:24284]
Step 3 of 3: homoserine dehydrogenase (EC 1.1.1.3). Genes: thrA (CBZ_13760, A0A402DQA8)
  L-homoserine + NAD(+) = L-aspartate 4-semialdehyde + NADH + H(+) [RHEA:15757]
  L-homoserine + NADP(+) = L-aspartate 4-semialdehyde + NADPH + H(+) [RHEA:15761]

Sub-pathway: L-methionine from L-homocysteine (MetE route)
Step 1 of 1: 5-methyltetrahydropteroyltriglutamate--homocysteine S-methyltransferase (EC 2.1.1.14). Genes: metE (CBZ_20570, A0A402DSB5)
  5-methyltetrahydropteroyltri-L-glutamate + L-homocysteine = tetrahydropteroyltri-L-glutamate + L-methionine [RHEA:21196]

Pathway: L-methionine biosynthesis via de novo pathway (amino-acid biosynthesis) in Cellulomonas biazotea.
